Cationic antimicrobial peptide (CAMP) resistance - Streptococcus koreensis
KEGG pathway ski01503
Organism: Streptococcus koreensis (Prokaryotes > Bacteria > Bacilli > Streptococcus)
Projected from a reference pathway through KEGG orthologs, so not all of it need apply to this organism.
Class: Human Diseases > Drug resistance: antimicrobial

Cationic antimicrobial peptides (CAMPs) play an important role in host defense against microbial infection and are key components of the innate immune response. These are found among all classes of life ranging from prokaryotes to humans. In addition to the natural peptides, thousands of synthetic variants have been produced. CAMPs weaken the integrity of the bacterial inner and outer membranes and subsequently kill bacterial cells. On the other hand, bacteria have developed a number of mechanisms against CAMPs. These resistance mechanisms include decreased affinity to CAMPs by substitution of anionic cell surface constituents with cationic molecules; biosynthesis and crosslinking of cell envelope components; external trapping mechanisms that bind or neutralize the CAMPs by direct secretion of proteins, or the release of CAMPs binding molecules from the host cell surface; membrane efflux pumps; and production of peptidases.

Interactions and regulation (reference wiring, genes placed by orthology):
- Key: -> activation, -| inhibition, => induced expression, =| repressed expression, --- binding, -+- dissociation, ..> indirect effect, -/- lost interaction, ... state change.
- dltD --- dltB
- dltC --- D-Alanine

Genes:
- D7D50_03620: CHAP domain-containing protein [K01448; EC 3.5.1.28]
- D7D50_03135: serine protease [K04771; EC 3.4.21.107]
- D7D50_05940: peptidylprolyl isomerase [K03767; EC 5.2.1.8]
- dltA (D7D50_03340): D-alanine--poly(phosphoribitol) ligase subunit 1 [K03367; EC 6.1.1.13]
- dltB (D7D50_03345): D-alanyl-lipoteichoic acid biosynthesis protein DltB [K03739]
- dltC (D7D50_03350): D-alanine--poly(phosphoribitol) ligase subunit DltC [K14188; EC 6.1.1.13]
- dltD (D7D50_03355): D-alanyl-lipoteichoic acid biosynthesis protein DltD [K03740]
